A KEGG organism pathway
Organism: Methylogaea oryzae (Prokaryotes > Bacteria > other Gammaproteobacteria > Methylogaea)
Genes are placed on KEGG's reference pathway by orthology. The organism may not use every step.
Only part of this genome's gene assignments is listed here.

Reactions
- L-Methionine => S-Adenosyl-L-methionine. Orthophosphate + Diphosphate + S-Adenosyl-L-methionine <=> ATP + L-Methionine + H2O (R00177, EC 2.5.1.6). Catalysed by S-adenosylmethionine synthetase: metK (MoryE10_27620).
- cis-beta-D-Glucosyl-2-hydroxycinnamate => cis-2-Hydroxycinnamate. cis-beta-D-Glucosyl-2-hydroxycinnamate + H2O <=> cis-2-Hydroxycinnamate + D-Glucose (R04998, EC 3.2.1.21). Catalysed by beta-glucosidase: MoryE10_26040.
- 3-Dehydroshikimate => 3,5-Dehydroshikimate. 3-Dehydroshikimate + NADP+ <=> 3,5-Dehydroshikimate + NADPH + H+ (R12885, EC 1.1.1.25). Catalysed by shikimate dehydrogenase: aroE (MoryE10_31510).

Name of this pathway: Biosynthesis of various plant secondary metabolites - Methylogaea oryzae
KEGG pathway moz00999
Class: Metabolism > Biosynthesis of other secondary metabolites
